Pyrimidine biosynthesis in Methylomonas methanica MC09

Genome GCF_000214665.1 (Gammaproteobacteria); 10 of 10 orthologous groups present.

- PyrB, Asparta (COG0540; Hte carbamoyltransferase, catalytic subunit): METME_RS00540 (WP_013816840.1, 321 aa), METME_RS16150 (WP_013819819.1, 352 aa)
- PyrC, Dihydroorotase (COG0418; EC 3.5.2.3): METME_RS18585 (WP_013820281.1, 359 aa)
  (S)-dihydroorotate + H2O = N-carbamoyl-L-aspartate + H(+)
- AllB, Dihydroorotase (COG0044; EC 3.5.2.3): METME_RS00535 (WP_013816839.1, 428 aa)
  (S)-dihydroorotate + H2O = N-carbamoyl-L-aspartate + H(+)
- PyrD, Dihydroorotate dehydrogenase (COG0167; EC 1.3.5.2): METME_RS03680 (WP_013817449.1, 337 aa), METME_RS13960 (WP_013819392.1, 337 aa)
  (S)-dihydroorotate + a quinone = orotate + a quinol
- PyrE, Orotate phosphoribosyltransferase (COG0461; EC 2.4.2.10): METME_RS22265 (WP_013820997.1, 212 aa)
  orotidine 5'-phosphate + diphosphate = orotate + 5-phospho-alpha-D-ribose 1-diphosphate
- PyrF, Orotidine-5'-phosphate decarboxylase (COG0284; EC 4.1.1.23): METME_RS02090 (WP_013817138.1, 241 aa)
  orotidine 5'-phosphate + H(+) = UMP + CO2
- Adk, Adenylate kinase (COG0563; EC 2.7.4.3): METME_RS06865 (WP_013818047.1, 514 aa), METME_RS16110 (WP_013819810.1, 177 aa), METME_RS20180 (WP_013820588.1, 212 aa)
  AMP + ATP = 2 ADP
- PyrH, Uridylate kinase (COG0528; EC 2.7.4.22): METME_RS08220 (WP_013818308.1, 239 aa)
  UMP + ATP = UDP + ADP
- Ndk, Nucleoside diphosphate kinase (COG0105; EC 2.7.4.6): METME_RS19780 (WP_013820510.1, 143 aa)
  (1) a ribonucleoside 5'-diphosphate + ATP = a ribonucleoside 5'-triphosphate + ADP. (2) a 2'-deoxyribonucleoside 5'-diphosphate + ATP = a 2'-deoxyribonucleoside 5'-triphosphate + ADP
- PyrG, CTP synthase (UTP-ammonia lyase) (COG0504; EC 6.3.4.2): METME_RS17090 (WP_013820005.1, 544 aa)
  UTP + L-glutamine + ATP + H2O = CTP + L-glutamate + ADP + phosphate + 2 H(+)
